IMP biosynthesis via salvage pathway in Acrocarpospora pleiomorpha

Class: Purine metabolism. Proteins placed by automatic annotation (unreviewed entries).

Sub-pathway: IMP from hypoxanthine
Step 1 of 1: hypoxanthine phosphoribosyltransferase (EC 2.4.2.8). Genes: Aple_101860 (A0A5M3Y228)
  GMP + diphosphate = guanine + 5-phospho-alpha-D-ribose 1-diphosphate [RHEA:25424]
  IMP + diphosphate = hypoxanthine + 5-phospho-alpha-D-ribose 1-diphosphate [RHEA:17973]
